A KEGG organism pathway
Organism: Kluyvera sp. CRP (Prokaryotes > Bacteria > Enterobacteria > Kluyvera)
Projected from a reference pathway through KEGG orthologs, so not all of it need apply to this organism.

[Interactions and regulation (reference wiring, genes placed by orthology)]
* C18G peptide activates phoQ.
* phoQ activates phoP.
* phoP induces expression of pagP, arnB, arnC, arnA, K7B04_06720 [arnD], arnT, arnE and K7B04_06735 [arnF].
* pmrB activates pmrA.
* pmrA induces expression of arnB, arnC, arnA, K7B04_06720 [arnD], arnT, arnE, K7B04_06735 [arnF] and eptA.
* sapA binds sapB.
* sapD binds sapB.
* sapF binds sapC.
* nlpE activates cpxA.
* cpxA activates cpxR.
* cpxR induces expression of amiB/amiC/amiA, K7B04_16400 [ldtA_B_C_E], degP, dsbA, ppiA and marA.
* marA induces expression of acrA, acrB/K7B04_11845 [acrB] and tolC.
* acrA binds acrB/K7B04_11845 [acrB].
* The complex of acrA + acrB/K7B04_11845 [acrB] binds tolC.
* lpxA activates KDO2-lipid A.

[Genes]
* phoQ (K7B04_14830): two-component system sensor histidine kinase PhoQ [K07637; EC 2.7.13.3]
* phoP (K7B04_14835): two-component system response regulator PhoP [K07660]
* eptB (K7B04_06460): kdo(2)-lipid A phosphoethanolamine 7''-transferase [K12975; EC 2.7.8.42]
* pagP (K7B04_12045): lipid IV(A) palmitoyltransferase PagP [K12973; EC 2.3.1.251]
* arnB (K7B04_06705): UDP-4-amino-4-deoxy-L-arabinose aminotransferase [K07806; EC 2.6.1.87]
* arnC (K7B04_06710): undecaprenyl-phosphate 4-deoxy-4-formamido-L-arabinose transferase [K10012; EC 2.4.2.53]
* arnA (K7B04_06715): bifunctional UDP-4-amino-4-deoxy-L-arabinose formyltransferase/UDP-glucuronic acid oxidase ArnA [K10011; EC 2.1.2.13, 1.1.1.305]
* K7B04_06720: 4-deoxy-4-formamido-L-arabinose-phosphoundecaprenol deformylase [K13014; EC 3.5.1.-]
* arnT (K7B04_06725): lipid IV(A) 4-amino-4-deoxy-L-arabinosyltransferase [K07264; EC 2.4.2.43]
* arnE (K7B04_06730): 4-amino-4-deoxy-L-arabinose-phosphoundecaprenol flippase subunit ArnE [K12962]
* K7B04_06735: 4-amino-4-deoxy-L-arabinose-phospho-UDP flippase [K12963]
* pmrB (K7B04_12730): two-component system sensor histidine kinase PmrB [K07643; EC 2.7.13.3]
* pmrA (K7B04_12735): two-component system response regulator PmrA [K07771]
* eptA (K7B04_12740): phosphoethanolamine transferase EptA [K03760; EC 2.7.8.43]
* sapA (K7B04_15970): peptide ABC transporter substrate-binding protein SapA [K19226]
* sapB (K7B04_15965): putrescine ABC transporter permease SapB [K19227]
* sapC (K7B04_15960): peptide ABC transporter permease SapC [K19228]
* sapD (K7B04_15955): peptide ABC transporter ATP-binding protein SapD [K19229]
* sapF (K7B04_15950): peptide ABC transporter ATP-binding protein SapF [K19230]
* nlpE (K7B04_00450): envelope stress response activation lipoprotein NlpE [K06079]
* cpxA (K7B04_04755): envelope stress sensor histidine kinase CpxA [K07640; EC 2.7.13.3]
* cpxR (K7B04_04750): envelope stress response regulator transcription factor CpxR [K07662]
* amiB (K7B04_02765): N-acetylmuramoyl-L-alanine amidase AmiB [K01448; EC 3.5.1.28]
* amiC (K7B04_09710): N-acetylmuramoyl-L-alanine amidase AmiC [K01448; EC 3.5.1.28]
* amiA (K7B04_22855): N-acetylmuramoyl-L-alanine amidase AmiA [K01448; EC 3.5.1.28]
* K7B04_16400: L,D-transpeptidase family protein [K19236]
* degP (K7B04_00605): serine endoprotease DegP [K04771; EC 3.4.21.107]
* dsbA (K7B04_04975): thiol:disulfide interchange protein DsbA [K03673; EC 1.8.4.15]
* ppiA (K7B04_07165): peptidylprolyl isomerase A [K03767; EC 5.2.1.8]
* marA (K7B04_17745): MDR efflux pump AcrAB transcriptional activator MarA [K13632]
* acrA (K7B04_11495): multidrug efflux RND transporter periplasmic adaptor subunit AcrA [K03585]
* acrB (K7B04_11490): multidrug efflux RND transporter permease subunit AcrB [K18138]
* K7B04_11845: efflux RND transporter permease subunit [K18138]
* tolC (K7B04_08615): outer membrane channel protein TolC [K12340]
* lpxA (K7B04_00515): acyl-ACP--UDP-N-acetylglucosamine O-acyltransferase [K00677; EC 2.3.1.129]

Name of this pathway: Cationic antimicrobial peptide (CAMP) resistance - Kluyvera sp. CRP
KEGG pathway klu01503
Class: Human Diseases > Drug resistance: antimicrobial

Cationic antimicrobial peptides (CAMPs) play an important role in host defense against microbial infection and are key components of the innate immune response. These are found among all classes of life ranging from prokaryotes to humans. In addition to the natural peptides, thousands of synthetic variants have been produced. CAMPs weaken the integrity of the bacterial inner and outer membranes and subsequently kill bacterial cells. On the other hand, bacteria have developed a number of mechanisms against CAMPs. These resistance mechanisms include decreased affinity to CAMPs by substitution of anionic cell surface constituents with cationic molecules; biosynthesis and crosslinking of cell envelope components; external trapping mechanisms that bind or neutralize the CAMPs by direct secretion of proteins, or the release of CAMPs binding molecules from the host cell surface; membrane efflux pumps; and production of peptidases.
